# RNA biosynthesis > RNA polymerase I-dependent transcription > transcription initiation factor (BRP1)

Organism: Lotus japonicus
Source: MapMan bin assignment (PLAZA 5.0)

Genes assigned to this bin (1):
- Lj2g0016513

Identifier: 15.2.2
Parent bin: RNA biosynthesis > RNA polymerase I-dependent transcription
